A KEGG organism pathway
Organism: Leclercia pneumoniae (Prokaryotes > Bacteria > Enterobacteria > Leclercia)
The steps and any description are KEGG's general ones. This genome's genes are matched to them by orthology.

Reaction sequence 1
1) D-Fructose 6-phosphate <=> D-Mannose 6-phosphate. D-Mannose 6-phosphate <=> D-Fructose 6-phosphate (R00772, EC 5.3.1.8). Catalysed by mannose-6-phosphate isomerase: manA (KQ929_11045).
2) D-Mannose 6-phosphate <=> D-Mannose 1-phosphate (R01818, EC 5.4.2.8). Catalysed by phosphomannomutase: cpsG (KQ929_06930).
3) D-Mannose 1-phosphate => GDP-mannose. GTP + D-Mannose 1-phosphate <=> Diphosphate + GDP-mannose (R00885, EC 2.7.7.13). Catalysed by mannose-1-phosphate guanylyltransferase: cpsB (KQ929_06925).

Reaction sequence 2
1) GDP-mannose => GDP-4-dehydro-6-deoxy-D-mannose. GDP-mannose <=> GDP-4-dehydro-6-deoxy-D-mannose + H2O (R00888, EC 4.2.1.47). Catalysed by GDPmannose 4,6-dehydratase: gmd (KQ929_06905).
2) GDP-4-dehydro-6-deoxy-D-mannose => GDP-L-fucose. GDP-L-fucose + NADP+ <=> GDP-4-dehydro-6-deoxy-D-mannose + NADPH + H+ (R05692, EC 1.1.1.271). Catalysed by GDP-L-fucose synthase: KQ929_06910.

Further reactions
D-Fructose => D-Fructose 6-phosphate. ATP + D-Fructose <=> ADP + D-Fructose 6-phosphate (R00760, EC 2.7.1.4). Catalysed by fructokinase: mak (KQ929_16165).
D-Fructose 6-phosphate => D-Fructose 1,6-bisphosphate. ATP + D-Fructose 6-phosphate <=> ADP + D-Fructose 1,6-bisphosphate (R00756, EC 2.7.1.11). Catalysed by 6-phosphofructokinase 1: pfkA (KQ929_21085); 6-phosphofructokinase 2: pfkB (KQ929_11665).
D-Fructose 1,6-bisphosphate => D-Fructose 6-phosphate. D-Fructose 1,6-bisphosphate + H2O <=> D-Fructose 6-phosphate + Orthophosphate (R00762, EC 3.1.3.11). Catalysed by fructose-1,6-bisphosphatase II: yggF (KQ929_03360), glpX (KQ929_21125); fructose-1,6-bisphosphatase I: fbp (KQ929_18400).
D-Fructose 1,6-bisphosphate <=> D-Glyceraldehyde 3-phosphate. D-Fructose 1,6-bisphosphate <=> Glycerone phosphate + D-Glyceraldehyde 3-phosphate (R01068, EC 4.1.2.13). Catalysed by fructose-bisphosphate aldolase, class II: fbaA (KQ929_03385), KQ929_19070; fructose-bisphosphate aldolase, class I: fbaB (KQ929_06720).
D-Glyceraldehyde 3-phosphate <=> Glycerone phosphate (R01015, EC 5.3.1.1). Catalysed by triosephosphate isomerase (TIM): tpiA (KQ929_21105).
D-Fructose 1-phosphate <=> Glycerone phosphate + D-Glyceraldehyde (R02568, EC 4.1.2.13). Catalysed by fructose-bisphosphate aldolase, class II: fbaA, KQ929_19070; fructose-bisphosphate aldolase, class I: fbaB.
D-Fructose 1-phosphate => D-Fructose 1,6-bisphosphate. ATP + D-Fructose 1-phosphate <=> ADP + D-Fructose 1,6-bisphosphate (R13203, EC 2.7.1.56). Catalysed by 1-phosphofructokinase: fruK (KQ929_06380).
D-Fructose => D-Fructose 1-phosphate. Protein N(pi)-phospho-L-histidine + D-Fructose <=> Protein histidine + D-Fructose 1-phosphate (R03232, EC 2.7.1.202). Catalysed by fructose PTS system EIIBC or EIIC component: fruA (KQ929_06385).
D-Mannose => D-Mannose 6-phosphate. Protein N(pi)-phospho-L-histidine + D-Mannose <=> Protein histidine + D-Mannose 6-phosphate (R02630, EC 2.7.1.191). Catalysed by mannose PTS system EIIAB component: manX (KQ929_08040); mannose PTS system EIIC component: manY (KQ929_08035); mannose PTS system EIID component: KQ929_08030.
(Alginate)n <=> Oligouronide with 4-deoxy-alpha-L-erythro-hex-4-enopyranuronosyl group (R03706, EC 4.2.2.3). Catalysed by poly(beta-D-mannuronate) lyase: KQ929_09995.
2-(alpha-D-Mannosyl)-3-phosphoglycerate => 2-O-(alpha-D-Mannosyl)-D-glycerate. 2-(alpha-D-Mannosyl)-3-phosphoglycerate + H2O <=> 2-O-(alpha-D-Mannosyl)-D-glycerate + Orthophosphate (R05790, EC 3.1.3.70). Catalysed by mannosyl-3-phosphoglycerate phosphatase: KQ929_07310.
L-Rhamnose <=> L-Rhamnulose (R02437, EC 5.3.1.14). Catalysed by L-rhamnose isomerase: rhaA (KQ929_21035).
L-Rhamnulose => L-Rhamnulose 1-phosphate. ATP + L-Rhamnulose <=> ADP + L-Rhamnulose 1-phosphate (R03014, EC 2.7.1.5). Catalysed by rhamnulokinase: rhaB (KQ929_21040).
L-Rhamnulose 1-phosphate => (S)-Lactaldehyde + Glycerone phosphate. L-Rhamnulose 1-phosphate <=> Glycerone phosphate + (S)-Lactaldehyde (R02263, EC 4.1.2.19). Catalysed by rhamnulose-1-phosphate aldolase: rhaD (KQ929_21030).
alpha-D-Glucose <=> D-Fructose (R00878, EC 5.3.1.5). Catalysed by xylose isomerase: xylA (KQ929_19770).
Sorbitol 6-phosphate <=> Sorbose 1-phosphate. Sorbitol 6-phosphate + NADP+ <=> Sorbose 1-phosphate + NADPH + H+ (R03234, EC 1.1.1.-). Catalysed by L-sorbose 1-phosphate reductase: KQ929_03355.
D-Mannitol 1-phosphate <=> D-Fructose 6-phosphate. D-Mannitol 1-phosphate + NAD+ <=> D-Fructose 6-phosphate + NADH + H+ (R00758, EC 1.1.1.17). Catalysed by mannitol-1-phosphate 5-dehydrogenase: mtlD (KQ929_19865).
D-Mannitol 1-phosphate <=> Mannitol. D-Mannitol 1-phosphate + H2O <=> Mannitol + Orthophosphate (R02167, EC 3.1.3.22). Catalysed by mannitol-1-/sugar-/sorbitol-6-phosphatase: KQ929_05990; mannitol-1-/sugar-/sorbitol-6-/2-deoxyglucose-6-phosphatase: hxpB (KQ929_11685).
Mannitol => D-Mannitol 1-phosphate. Protein N(pi)-phospho-L-histidine + Mannitol <=> Protein histidine + D-Mannitol 1-phosphate (R02704, EC 2.7.1.197). Catalysed by mannitol PTS system EIIA component: cmtB (KQ929_03340); mannitol PTS system EIICBA or EIICB component: KQ929_19860.

Compounds on the reference map, across all species
D-Fructose 6-phosphate; D-Fructose; GDP-mannose; Glycerone phosphate; D-Glyceraldehyde 3-phosphate; D-Mannose; (S)-Lactate; L-Sorbose; alpha-D-Glucose; D-Mannose 6-phosphate; GDP-L-fucose; D-Fructose 1,6-bisphosphate; Mannitol; (S)-Lactaldehyde; Mannan; L-Rhamnose; D-Glyceraldehyde; D-Mannose 1-phosphate; D-Mannitol 1-phosphate; beta-D-Fructose 2,6-bisphosphate; D-Sorbitol; L-Rhamnulose; GDP-D-mannuronate; L-Fucose; D-Fructose 1-phosphate; Sorbitol 6-phosphate; L-Fuculose 1-phosphate; L-Rhamnulose 1-phosphate; GDP-4-dehydro-6-deoxy-D-mannose; Fructan; D-Allose; L-Fuconate; L-Fuculose; (Alginate)n; L-Rhamnonate; L-Rhamnofuranose; 1,4-beta-D-Mannan; Sorbose 1-phosphate; D-Allose 6-phosphate; GDP-6-deoxy-D-talose; L-Fucose 1-phosphate; L-Rhamnono-1,4-lactone; GDP-6-deoxy-D-mannose; beta-D-Fructose 2-phosphate; 2-Dehydro-3-deoxy-L-fuconate; 2-Dehydro-3-deoxy-L-rhamnonate; (beta-D-Mannuronate)n; Oligouronide with 4-deoxy-alpha-L-erythro-hex-4-enopyranuronosyl group; ADP-mannose; 2-(alpha-D-Mannosyl)-3-phosphoglycerate; 2-O-(alpha-D-Mannosyl)-D-glycerate; L-Fucono-1,5-lactone; D-Allulose 6-phosphate; 2,4-Diketo-3-deoxy-L-fuconate; beta-L-Fucopyranose

This pathway is Fructose and mannose metabolism - Leclercia pneumoniae.
KEGG pathway lpnu00051
Class: Metabolism > Carbohydrate metabolism

Modules complete in this genome
GDP-L-Fuc biosynthesis, GDP-Man => GDP-L-Fuc (M01016)
GDP-Man biosynthesis, Fru-6P => GDP-Man (M01000)

Related pathways
Glycolysis / Gluconeogenesis; Galactose metabolism; Ascorbate and aldarate metabolism; Amino sugar and nucleotide sugar metabolism; Pyruvate metabolism
